Regulon: LOC103341420 targets
Species: Prunus mume
Database: PlantRegMap
Product: uncharacterized LOC103341420
Method: promoter scan with the factor's binding motif, no further support

Genes with the motif in their promoter (248):
ETR1, LOC103318643, LOC103318859, LOC103319128, LOC103319131, LOC103319146, LOC103319151, LOC103319234, LOC103319561, LOC103319571, LOC103319572, LOC103319709, LOC103319752, LOC103320012, LOC103320233, LOC103320239, LOC103320405, LOC103320513, LOC103320798, LOC103320905, LOC103321105, LOC103321111, LOC103321260, LOC103321398, LOC103321439,
LOC103321843, LOC103321879, LOC103321898, LOC103321912, LOC103321946, LOC103322005, LOC103322062, LOC103322072, LOC103322218, LOC103322331, LOC103322368, LOC103322439, LOC103322581, LOC103322668, LOC103322725, LOC103322731, LOC103323008, LOC103323025, LOC103323085, LOC103323095, LOC103323098, LOC103323159, LOC103323350, LOC103323446, LOC103323652,
LOC103323655, LOC103323850, LOC103323920, LOC103324223, LOC103324275, LOC103324306, LOC103324330, LOC103324350, LOC103324373, LOC103324383, LOC103324450, LOC103324466, LOC103324991, LOC103325084, LOC103325130, LOC103325737, LOC103325789, LOC103325979, LOC103325993, LOC103326059, LOC103326503, LOC103326515, LOC103326517, LOC103326597, LOC103326668,
LOC103326674, LOC103326705, LOC103326751, LOC103326783, LOC103326828, LOC103326851, LOC103326907, LOC103326946, LOC103327049, LOC103327055, LOC103327185, LOC103327238, LOC103327445, LOC103327481, LOC103327598, LOC103327805, LOC103327950, LOC103328065, LOC103328101, LOC103328337, LOC103328362, LOC103328397, LOC103328487, LOC103328598, LOC103328636,
LOC103328685, LOC103328707, LOC103328746, LOC103328747, LOC103328758, LOC103328763, LOC103328858, LOC103329000, LOC103329054, LOC103329412, LOC103329458, LOC103329482, LOC103329547, LOC103329834, LOC103330012, LOC103330075, LOC103330244, LOC103330270, LOC103330522, LOC103330671, LOC103330704, LOC103330958, LOC103331189, LOC103331238, LOC103331361,
LOC103331391, LOC103331513, LOC103331602, LOC103331614, LOC103331712, LOC103331771, LOC103331860, LOC103331957, LOC103332026, LOC103332065, LOC103332107, LOC103332728, LOC103332955, LOC103333798, LOC103334027, LOC103334047, LOC103334207, LOC103334945, LOC103334968, LOC103335012, LOC103335121, LOC103335374, LOC103335412, LOC103335460, LOC103335546,
LOC103335555, LOC103335562, LOC103335650, LOC103335663, LOC103335675, LOC103335681, LOC103335986, LOC103336047, LOC103336197, LOC103336392, LOC103336600, LOC103336651, LOC103336779, LOC103336786, LOC103336848, LOC103336984, LOC103337008, LOC103337087, LOC103337208, LOC103337257, LOC103337502, LOC103337724, LOC103337806, LOC103337809, LOC103337903,
LOC103337926, LOC103338177, LOC103338178, LOC103338517, LOC103338543, LOC103338556, LOC103338781, LOC103338919, LOC103338931, LOC103339030, LOC103339058, LOC103339823, LOC103340469, LOC103340599, LOC103340657, LOC103340658, LOC103340660, LOC103340693, LOC103340695, LOC103340727, LOC103340806, LOC103340872, LOC103341083, LOC103341138, LOC103341156,
LOC103341185, LOC103341255, LOC103341319, LOC103341373, LOC103341458, LOC103341478, LOC103341574, LOC103341696, LOC103341817, LOC103341829, LOC103342106, LOC103342290, LOC103342356, LOC103342437, LOC103342564, LOC103342573, LOC103342789, LOC103342865, LOC103342954, LOC103343041, LOC103343131, LOC103343382, LOC103343475, LOC103343476, LOC103343495,
LOC103343585, LOC103343708, LOC103343744, LOC103343796, LOC103343897, LOC103343945, LOC103344207, LOC103344556, LOC107880117, LOC107880141, LOC107880294, LOC107880478, LOC107880499, LOC107880523, LOC107880661, LOC107880760, LOC107880880, LOC107880967, LOC107881126, LOC107881141, LOC107881167, LOC107881708, TRNAR-UCG
